Glycine and Serine Metabolism in Nakamurella multipartita DSM 44233
Subsystem of EMBL GEMs Nakamurella multipartita DSM 44233, a genome-scale metabolic model of Nakamurella multipartita DSM 44233. It holds 9 reactions and 13 genes.
The model file names no subsystems; reactions are grouped by the subsystem or pathway that their identifiers have in BiGG, VMH, KEGG or MetaCyc, so a group may be only a fragment of its pathway.

1. D-serine dehydrogenase
   NADP+ + D-Serine <-> 2-Aminomalonate semialdehyde + H+ + NADPH  (cytosol)
   Genes: WP_012813998.1

2. L-serine dehydrogenase, EC 1.1.1.276
   NADP+ + L-Serine <-> 2-Aminomalonate semialdehyde + H+ + NADPH  (cytosol)
   Genes: WP_012813998.1

3. Phosphoglycerate dehydrogenase, EC 1.1.1.95
   3-Phospho-D-glycerate + NAD+ -> 3-Phosphohydroxypyruvate + H+ + NADH  (cytosol)
   Genes: WP_015746776.1 or WP_015749399.1

4. Phosphoserine transaminase, EC 2.6.1.52
   3-Phosphohydroxypyruvate + L-Glutamate -> 2-Oxoglutarate + O-Phospho-L-serine  (cytosol)
   Genes: WP_015749799.1

5. Phosphoserine phosphatase (L-serine), EC 3.1.3.3
   H2O + O-Phospho-L-serine -> Phosphate + L-Serine  (cytosol)
   Genes: WP_015746240.1 or WP_041368603.1

6. Glycine hydroxymethyltransferase, reversible, EC 2.1.2.1
   L-Serine + 5,6,7,8-Tetrahydrofolate <-> Glycine + H2O + 5,10-Methylenetetrahydrofolate  (cytosol)
   Genes: WP_015745988.1

7. Glycine C-acetyltransferase, EC 2.3.1.37
   Acetyl-CoA + Glycine <-> L-2-Amino-3-oxobutanoate + CoA  (cytosol)
   Genes: WP_015746352.1

8. L-serine deaminase, EC 4.3.1.19
   L-Serine -> Ammonium + Pyruvate  (cytosol)
   Genes: WP_015746615.1 or WP_015748779.1 or WP_015749528.1

9. L-threonine dehydrogenase, EC 1.1.1.103
   NAD+ + L-Threonine -> L-2-Amino-3-oxobutanoate + H+ + NADH  (cytosol)
   Genes: WP_015746351.1 or WP_015746834.1

Genes: WP_012813998.1, WP_015745988.1, WP_015746352.1, WP_015746776.1, WP_015749399.1, WP_015749799.1, WP_015746240.1, WP_041368603.1, WP_015746615.1, WP_015748779.1, WP_015749528.1, WP_015746351.1, WP_015746834.1